L-kynurenine degradation in Onchocerca flexuosa

Class: Amino-acid degradation. Proteins placed by automatic annotation (unreviewed entries).

Sub-pathway: L-alanine and anthranilate from L-kynurenine
Step 1 of 1: kynureninase (EC 3.7.1.3). Genes: OFLC_LOCUS4511 (A0A183HAK3)
  3-hydroxy-L-kynurenine + H2O = 3-hydroxyanthranilate + L-alanine + H(+) [RHEA:25143]
  L-kynurenine + H2O = anthranilate + L-alanine + H(+) [RHEA:16813]
